Osmoregulated periplasmic glucan (OPG) biosynthesis in Gluconobacter oxydans 621H

Class: Glycan metabolism. Proteins placed by automatic annotation (unreviewed entries).

Other members. Genes: GOX0724 (Q5FSZ5)
